A KEGG organism pathway
Organism: Cystobacter fuscus (Prokaryotes > Bacteria > Myxococcota > Cystobacter)
Derived from the reference map by orthology, which does not show that the pathway is active here.

[Reactions]
Propanoyl-CoA <=> Propenoyl-CoA. Electron-transferring flavoprotein + Propanoyl-CoA <=> Reduced electron-transferring flavoprotein + Propenoyl-CoA (R04432, EC 1.3.8.1). Catalysed by butyryl-CoA dehydrogenase: CYFUS_005050.
Propanoyl-CoA <=> Propenoyl-CoA. Propanoyl-CoA + Oxygen <=> Propenoyl-CoA + Hydrogen peroxide (R12356, EC 1.3.3.6). Catalysed by acyl-CoA oxidase: CYFUS_007913.
Propenoyl-CoA <=> 3-Hydroxypropionyl-CoA. 3-Hydroxypropionyl-CoA <=> Propenoyl-CoA + H2O (R03045, EC 4.2.1.17). Catalysed by 3-hydroxyacyl-CoA dehydrogenase / enoyl-CoA hydratase / 3-hydroxybutyryl-CoA epimerase: CYFUS_007160.
3-Oxopropanoate => Acetyl-CoA. 3-Oxopropanoate + CoA + NAD+ <=> Acetyl-CoA + CO2 + NADH + H+ (R00705, EC 1.2.1.18, 1.2.1.27). Catalysed by malonate-semialdehyde dehydrogenase (acetylating) / methylmalonate-semialdehyde dehydrogenase: CYFUS_000742.
3-Oxopropanoate => Acetyl-CoA. 3-Oxopropanoate + CoA + NADP+ <=> Acetyl-CoA + CO2 + NADPH + H+ (R00706, EC 1.2.1.18). Catalysed by malonate-semialdehyde dehydrogenase (acetylating) / methylmalonate-semialdehyde dehydrogenase: CYFUS_000742.
Propanoyl-CoA => (S)-Methylmalonyl-CoA. ATP + Propanoyl-CoA + HCO3- <=> ADP + Orthophosphate + (S)-Methylmalonyl-CoA (R01859, EC 6.4.1.3). Catalysed by propionyl-CoA carboxylase beta subunit: CYFUS_001471.
(R)-Methylmalonyl-CoA <=> Succinyl-CoA (R00833, EC 5.4.99.2). Catalysed by methylmalonyl-CoA mutase: CYFUS_005124, CYFUS_005125.
(Z)-But-2-ene-1,2,3-tricarboxylate <=> (2S,3R)-3-Hydroxybutane-1,2,3-tricarboxylate. (2S,3R)-3-Hydroxybutane-1,2,3-tricarboxylate <=> (Z)-But-2-ene-1,2,3-tricarboxylate + H2O (R04425, EC 4.2.1.99). Catalysed by aconitate hydratase A / 2-methylisocitrate dehydratase: CYFUS_001961, CYFUS_004618.
(2S,3R)-3-Hydroxybutane-1,2,3-tricarboxylate <=> Succinate. (2S,3R)-3-Hydroxybutane-1,2,3-tricarboxylate <=> Pyruvate + Succinate (R00409, EC 4.1.3.30). Catalysed by isocitrate/methylisocitrate lyase: CYFUS_008852.
Propanoyl-CoA <=> Propionyladenylate. Propionyladenylate + CoA <=> AMP + Propanoyl-CoA (R00926, EC 6.2.1.1). Catalysed by acetyl-CoA synthetase: CYFUS_001210, CYFUS_002855.
Propionyladenylate <=> Propanoate. ATP + Propanoate <=> Diphosphate + Propionyladenylate (R01354, EC 6.2.1.1). Catalysed by acetyl-CoA synthetase: CYFUS_001210, CYFUS_002855.
Thiamin diphosphate + 2-Oxobutanoate => 2-(alpha-Hydroxypropyl)thiamine diphosphate. 2-Oxobutanoate + Thiamin diphosphate <=> 2-(alpha-Hydroxypropyl)thiamine diphosphate + CO2 (R10996, EC 1.2.4.4). Catalysed by 2-oxoisovalerate dehydrogenase E1 component subunit alpha: CYFUS_005919; 2-oxoisovalerate dehydrogenase E1 component subunit beta: CYFUS_005920.
2-(alpha-Hydroxypropyl)thiamine diphosphate + Enzyme N6-(lipoyl)lysine <=> Enzyme N6-(S-propyldihydrolipoyl)lysine + Thiamin diphosphate (R10997, EC 1.2.4.4). Catalysed by 2-oxoisovalerate dehydrogenase E1 component subunit alpha: CYFUS_005919; 2-oxoisovalerate dehydrogenase E1 component subunit beta: CYFUS_005920.
Enzyme N6-(dihydrolipoyl)lysine => Enzyme N6-(lipoyl)lysine. Enzyme N6-(dihydrolipoyl)lysine + NAD+ <=> Enzyme N6-(lipoyl)lysine + NADH + H+ (R07618, EC 1.8.1.4). Catalysed by dihydrolipoyl dehydrogenase: CYFUS_003754.
Propanoate <=> Propanoyl phosphate. ATP + Propanoate <=> ADP + Propanoyl phosphate (R01353, EC 2.7.2.1). Catalysed by acetate kinase: CYFUS_006094.
Propenoyl-CoA => Propanoyl-CoA. Propanoyl-CoA + NADP+ <=> Propenoyl-CoA + NADPH + H+ (R00919, EC 1.3.1.-). Catalysed by acrylyl-CoA reductase (NADPH): CYFUS_005262, CYFUS_008709.
beta-Alanine <=> 3-Oxopropanoate. beta-Alanine + 2-Oxoglutarate <=> 3-Oxopropanoate + L-Glutamate (R00908, EC 2.6.1.19). Catalysed by 4-aminobutyrate aminotransferase: CYFUS_003222.
Acetyl-CoA => Malonyl-CoA. ATP + Acetyl-CoA + HCO3- <=> ADP + Orthophosphate + Malonyl-CoA (R00742, EC 6.4.1.2). Catalysed by acetyl-CoA carboxylase, biotin carboxylase subunit: CYFUS_001468, CYFUS_007821, CYFUS_008026; acetyl-CoA carboxylase carboxyl transferase subunit alpha: CYFUS_003940; acetyl-CoA carboxylase carboxyl transferase subunit beta: CYFUS_003233; acetyl-CoA carboxylase biotin carboxyl carrier protein: CYFUS_007820, CYFUS_008027.
(S)-Methylmalonate semialdehyde => Propanoyl-CoA. (S)-Methylmalonate semialdehyde + CoA + NAD+ <=> Propanoyl-CoA + CO2 + NADH + H+ (R00935, EC 1.2.1.27). Catalysed by malonate-semialdehyde dehydrogenase (acetylating) / methylmalonate-semialdehyde dehydrogenase: CYFUS_000742.
Succinate <=> Succinyl-CoA. ATP + Succinate + CoA <=> ADP + Orthophosphate + Succinyl-CoA (R00405, EC 6.2.1.5). Catalysed by succinyl-CoA synthetase alpha subunit: CYFUS_004561; succinyl-CoA synthetase beta subunit: CYFUS_004560.
2-Hydroxybutanoic acid <=> 2-Oxobutanoate. 2-Hydroxybutanoic acid + NAD+ <=> 2-Oxobutanoate + NADH + H+ (R01000, EC 1.1.1.27). Catalysed by L-lactate dehydrogenase: CYFUS_003096.

Name of this pathway: Propanoate metabolism - Cystobacter fuscus
KEGG pathway cfus00640
Class: Metabolism > Carbohydrate metabolism
